CTP biosynthesis via de novo pathway in Thermus arciformis

Class: Pyrimidine metabolism. Proteins placed by automatic annotation (unreviewed entries).

Sub-pathway: UDP from UMP (UMPK route)
Step 1 of 1: UMP kinase (EC 2.7.4.22). Genes: pyrH (SAMN04488243_10370, A0A1G7DPR7)
  UMP + ATP = UDP + ADP [RHEA:24400]

Sub-pathway: CTP from UDP
Step 2 of 2: CTP synthase (glutamine hydrolyzing) (EC 6.3.4.2). Genes: pyrG (SAMN04488243_101130, A0A1G7CSU4)
  UTP + L-glutamine + ATP + H2O = CTP + L-glutamate + ADP + phosphate + 2 H(+) [RHEA:26426]
  L-glutamine + H2O = L-glutamate + NH4(+) [RHEA:15889]
  UTP + NH4(+) + ATP = CTP + ADP + phosphate + 2 H(+) [RHEA:16597]
